EMBL GEMs Nitrobacter hamburgensis X14: Tyrosine metabolism
Organism: Nitrobacter hamburgensis X14
6 reactions and 4 genes.
The model file names no subsystems; reactions are grouped by the subsystem or pathway that their identifiers have in BiGG, VMH, KEGG or MetaCyc, so a group may be only a fragment of its pathway.

1. 4 Hydroxyphenylpyruvateoxygen oxidoreductase, EC 1.13.11.27
   3-(4-Hydroxyphenyl)pyruvate + O2 → CO2 + Homogentisate  (cytosol)

2. Homogentisateoxygen 1 2 oxidoreductase  decyclizing, EC 1.13.11.5
   O2 + Homogentisate → H+ + 4 Maleylacetoacetate  (cytosol)
   Genes: WP_011509475.1

3. Maleylacetoacetate isomerase, EC 5.2.1.2
   4 Maleylacetoacetate → 4 Fumarylacetoacetate  (cytosol)
   Genes: WP_011509474.1

4. Fumarylacetoacetase, EC 3.7.1.2
   H2O + 4 Fumarylacetoacetate → Acetoacetate + Fumarate + H+  (cytosol)
   Genes: WP_011509480.1

5. 4 carboxy 2 hydroxymuconate 6 semialdehyde dehydrogenase, EC 1.2.1.60
   H2O + Nicotinamide adenine dinucleotide + 2-Hydroxy-5-carboxymethylmuconate-Semialdehyde → 2 H+ + Nicotinamide adenine dinucleotide - reduced + 5-Carboxymethyl-2-hydroxymuconate  (cytosol)

6. 2-hydroxyhepta-2,4-diene-1,7-dioate isomerase
   2-Hydroxyhepta-2-4-dienedioate ⇌ 2-Oxohept-3-ene-1,7-dioate  (cytosol)
   Genes: WP_011509808.1